Organism: Leishmania braziliensis. Proteins placed by automatic annotation (unreviewed entries).

Other members. Genes: LBRM_01_0690 (A4H389)

Pathway: protein neddylation (protein modification) in Leishmania braziliensis.
